Pathway: DNA replication - Legionella cardiaca
KEGG pathway lcad03030
Organism: Legionella cardiaca (Prokaryotes > Bacteria > other Gammaproteobacteria > Legionella)
Derived from the reference map by orthology, which does not show that the pathway is active here.
Only part of this genome's gene assignments is listed here.
Class: Genetic Information Processing > Replication and repair

A complex network of interacting proteins and enzymes is required for DNA replication. Generally, DNA replication follows a multistep enzymatic pathway. At the DNA replication fork, a DNA helicase (DnaB or MCM complex) precedes the DNA synthetic machinery and unwinds the duplex parental DNA in cooperation with the SSB or RPA. On the leading strand, replication occurs continuously in a 5 to 3 direction, whereas on the lagging strand, DNA replication occurs discontinuously by synthesis and joining of short Okazaki fragments. In prokaryotes, the leading strand replication apparatus consists of a DNA polymerase (pol III core), a sliding clamp (beta), and a clamp loader (gamma delta complex). The DNA primase (DnaG) is needed to form RNA primers. Normally, during replication of the lagging-strand DNA template, an RNA primer is removed either by an RNase H or by the 5 to 3 exonuclease activity of DNA pol I, and the DNA ligase joins the Okazaki fragments. In eukaryotes, three DNA polymerases (alpha, delta, and epsilon) have been identified. DNA primase forms a permanent complex with DNA polymerase alpha. PCNA and RFC function as a clamp and a clamp loader. FEN 1 and RNase H1 remove the RNA from the Okazaki fragments and DNA ligase I joins the DNA.

Genes:
  ligA (PXX05_07695): NAD-dependent DNA ligase LigA [K01972; EC 6.5.1.2]
  dnaB (PXX05_08320): replicative DNA helicase [K02314; EC 5.6.2.3]
  dnaG (PXX05_01035): DNA primase [K02316; EC 2.7.7.101]
  polA (PXX05_12745): DNA polymerase I [K02335; EC 2.7.7.7]
  dnaE (PXX05_07650): DNA polymerase III subunit alpha [K02337; EC 2.7.7.7]
  dnaN (PXX05_13610): DNA polymerase III subunit beta [K02338; EC 2.7.7.7]
  PXX05_09665: DNA polymerase III subunit chi [K02339; EC 2.7.7.7]
  holA (PXX05_05065): DNA polymerase III subunit delta [K02340; EC 2.7.7.7]
  holB (PXX05_05385): DNA polymerase III subunit delta' [K02341; EC 2.7.7.7]
  dnaQ (PXX05_05315): DNA polymerase III subunit epsilon [K02342; EC 2.7.7.7]
  dnaX (PXX05_11420): DNA polymerase III subunit gamma/tau [K02343; EC 2.7.7.7]
  ssb (PXX05_11915): single-strand DNA-binding protein [K03111]
  rnhA (PXX05_05310): ribonuclease HI [K03469; EC 3.1.26.4]
  rnhB (PXX05_05240): ribonuclease HII [K03470; EC 3.1.26.4]
